MapMan bin: Carbohydrate metabolism > trehalose metabolism
Species: Chenopodium quinoa
Database: MapMan bin assignment (PLAZA 5.0)
Identifier: 3.3
Parent bin: Carbohydrate metabolism
Child terms with annotated genes: Carbohydrate metabolism > trehalose metabolism > trehalose-6-phosphate synthase (3); Carbohydrate metabolism > trehalose metabolism > trehalose-6-phosphate phosphatase (12); Carbohydrate metabolism > trehalose metabolism > trehalase (2)

Carbohydrate metabolism > trehalose metabolism > trehalose-6-phosphate synthase (3):
- AUR62019658
- LOC110689150 (alpha,alpha-trehalose-phosphate synthase [UDP-forming] 1-like)
- LOC110737865 (alpha,alpha-trehalose-phosphate synthase [UDP-forming] 1-like)

Carbohydrate metabolism > trehalose metabolism > trehalose-6-phosphate phosphatase (12):
- LOC110709634 (probable trehalose-phosphate phosphatase D)
- LOC110717661 (trehalose-phosphate phosphatase A-like)
- LOC110704613 (probable trehalose-phosphate phosphatase G)
- LOC110725158 (probable trehalose-phosphate phosphatase C)
- LOC110717843 (probable trehalose-phosphate phosphatase I)
- AUR62019350
- LOC110689370 (trehalose-phosphate phosphatase A-like)
- AUR62004476
- LOC110682194 (probable trehalose-phosphate phosphatase I)
- LOC110729101 (probable trehalose-phosphate phosphatase 7)
- LOC110706555 (probable trehalose-phosphate phosphatase D)
- LOC110732742 (probable trehalose-phosphate phosphatase F)

Carbohydrate metabolism > trehalose metabolism > trehalase (2):
- LOC110732271 (probable trehalase)
- LOC110722740 (probable trehalase)
